One subsystem of AGORA2 Loktanella vestfoldensis SMR4r, a genome-scale metabolic model of Loktanella vestfoldensis SMR4r, version 2.01: 13 reactions and 20 genes.
Reactions are grouped by the subsystem they have in other AGORA2 strains.

reaction | equation | compartment | EC | gene rule | PMID
aldehyde dehydrogenase (aminoacetaldehyde, nad[c]) | Aminoacetaldehyde + H2O + NAD+ ⇌ Glycine + 2 H+ + NADH | cytoplasm | 1.2.1.3 | LOKVESSMR4R_RS18185 or LOKVESSMR4R_RS01725 or LOKVESSMR4R_RS02105 or LOKVESSMR4R_RS11395 | -
Acetyl-CoA:carbon-dioxide ligase (ADP-forming) | Acetyl-CoA + Carboxybiotin-carboxyl-carrier protein → Holocarboxylase (biotin covalent bound to Lys residue of apoC) + Malonyl-CoA | cytoplasm | 6.4.1.2 | LOKVESSMR4R_RS14120 and LOKVESSMR4R_RS14640 | -
acetate kinase | Acetate + ATP ⇌ Acetyl phosphate + ADP | cytoplasm | 2.7.2.1 | LOKVESSMR4R_RS11545 | -
phosphotransacetylase | Acetyl-CoA + phosphate ⇌ Acetyl phosphate + CoA | cytoplasm | 2.3.1.8 | LOKVESSMR4R_RS11540 | -
2-Oxogluterate synthase | CO2 + NADH + Succinyl-CoA → 2-Oxoglutarate + CoA + NAD+ | cytoplasm | 1.2.4.2, 1.8.1.4, 2.3.1.61 | LOKVESSMR4R_RS13975 or LOKVESSMR4R_RS13990 or LOKVESSMR4R_RS13980 | -
alcohol dehydrogenase (glycerol) | D-Glyceraldehyde + H+ + NADH ⇌ Glycerol + NAD+ | cytoplasm | 1.1.1.1 | LOKVESSMR4R_RS19345 or LOKVESSMR4R_RS11135 | -
Lactaldehyde Dehydrogenase | H2O + (S)-lactaldehyde + NAD+ → 2 H+ + L-lactate + NADH | cytoplasm | 1.2.1.22 | LOKVESSMR4R_RS05915 and LOKVESSMR4R_RS05915 | -
L-Lactate dehydrogenase, irreversible | 2 Ferricytochrome c + L-lactate → 2 Ferrocytochrome C + 2 H+ + Pyruvate | cytoplasm | - | LOKVESSMR4R_RS04840 or LOKVESSMR4R_RS10950 | -
L-Lactate dehydrogenase (ubiquinone) | L-lactate + Ubiquinone-8 → Pyruvate + Ubiquinol-8 | cytoplasm | 1.1.2.3 | LOKVESSMR4R_RS04840 or LOKVESSMR4R_RS10950 | -
L-Lactate dehydrogenase (menaquinone) | L-lactate + Menaquinone 8 → Menaquinol 8 + Pyruvate | cytoplasm | 1.1.2.3 | LOKVESSMR4R_RS04840 or LOKVESSMR4R_RS10950 | -
Malic Enzyme (NADP) | L-malate + NADP+ → CO2 + NADPH + Pyruvate | cytoplasm | 1.1.1.40 | LOKVESSMR4R_RS17710 or LOKVESSMR4R_RS02455 | -
Hydroxyacylglutathione Hydrolase | H2O + (R)-S-lactoylglutathionate(1-) → Reduced glutathione + H+ + D-lactate | cytoplasm | 3.1.2.6 | LOKVESSMR4R_RS16860 | -
Lactoylglutathione Lyase | Reduced glutathione + methylglyoxal → (R)-S-lactoylglutathionate(1-) | cytoplasm | 4.4.1.5 | LOKVESSMR4R_RS10395 | -

Genes: LOKVESSMR4R_RS18185, LOKVESSMR4R_RS01725, LOKVESSMR4R_RS02105, LOKVESSMR4R_RS11395, LOKVESSMR4R_RS14120, LOKVESSMR4R_RS14640, LOKVESSMR4R_RS11545, LOKVESSMR4R_RS13975, LOKVESSMR4R_RS13990, LOKVESSMR4R_RS13980, LOKVESSMR4R_RS19345, LOKVESSMR4R_RS11135, LOKVESSMR4R_RS16860, LOKVESSMR4R_RS05915, LOKVESSMR4R_RS10395, LOKVESSMR4R_RS04840, LOKVESSMR4R_RS10950, LOKVESSMR4R_RS17710, LOKVESSMR4R_RS02455, LOKVESSMR4R_RS11540

Subsystem: Pyruvate metabolism